Vesicle trafficking > endocytic trafficking > ESCRT-mediated sorting > ESCRT-I complex
Oryza brachyantha, MapMan bin assignment (PLAZA 5.0)

Identifier: 22.4.1.1
Parent bin: Vesicle trafficking > endocytic trafficking > ESCRT-mediated sorting
Child terms with annotated genes: Vesicle trafficking > endocytic trafficking > ESCRT-mediated sorting > ESCRT-I complex > component VPS23 (1); Vesicle trafficking > endocytic trafficking > ESCRT-mediated sorting > ESCRT-I complex > component VPS28 (1); Vesicle trafficking > endocytic trafficking > ESCRT-mediated sorting > ESCRT-I complex > component VPS37 (2); Vesicle trafficking > endocytic trafficking > ESCRT-mediated sorting > ESCRT-I complex > auxiliary VPS23-interacting component SH3P2 (2)

Vesicle trafficking > endocytic trafficking > ESCRT-mediated sorting > ESCRT-I complex > component VPS23 (1):
LOC102714892

Vesicle trafficking > endocytic trafficking > ESCRT-mediated sorting > ESCRT-I complex > component VPS28 (1):
OB01G42010

Vesicle trafficking > endocytic trafficking > ESCRT-mediated sorting > ESCRT-I complex > component VPS37 (2):
- LOC102714802 (vacuolar protein-sorting-associated protein 37 homolog 1-like)
- LOC102715187 (vacuolar protein-sorting-associated protein 37 homolog 1-like)

Vesicle trafficking > endocytic trafficking > ESCRT-mediated sorting > ESCRT-I complex > auxiliary VPS23-interacting component SH3P2 (2):
- LOC102700929 (SH3 domain-containing protein 2-like)
- LOC102705809 (SH3 domain-containing protein 2-like)
